# Hsd17b3
Organism: Rattus norvegicus (translated from human by orthology)
Evidence: text mining, prediction, high-throughput screens or automatic expansion of pathway diagrams; not curated as such by hand
Identifier: F1LMA3

Text-mined or predicted regulation:
1. Esr1 represses transcription of Hsd17b3 [GEREDB; PMID 16627580, 17158782]
2. A6IUK8 regulates transcription of Hsd17b3 [HTRIdb, ReMap, DoRothEA confidence D; PMID 21245298]
3. Transcription factors without a cited paper, each regulates transcription of Hsd17b3: A0A8I5ZMQ8, A6IHU9, A6KC47, Egr1, Fos, Foxa1, Gata3, Hnf4a, Prdm14, Runx1, Tfap2c, Tp53 [PAZAR, DoRothEA confidence D]